Pathway: Folate transport and metabolism - Shewanella glacialimarina
KEGG pathway sgla04981
Organism: Shewanella glacialimarina (Prokaryotes > Bacteria > other Gammaproteobacteria > Shewanella)
Projected from a reference pathway through KEGG orthologs, so not all of it need apply to this organism.
Only part of this genome's gene assignments is listed here.
Class: Organismal Systems > Digestive system

Genes
folA (FJ709_04480): type 3 dihydrofolate reductase [K00287; EC 1.5.1.3]
metH (FJ709_03965): methionine synthase [K00548; EC 2.1.1.13]
FJ709_14330: thymidylate synthase [K00560; EC 2.1.1.45]
FJ709_14155: serine hydroxymethyltransferase [K00600; EC 2.1.2.1]
FJ709_03185: 5-formyltetrahydrofolate cyclo-ligase [K01934; EC 6.3.3.2]
